Organism: Glycine max. PlantSEED functional roles with their genes and reactions; genes were assigned by protein similarity to curated Arabidopsis enzymes.

Glycerol-3-phosphate dehydrogenase [NAD+] (EC 1.1.1.8)
  genes: Glyma.02G218700.1, Glyma.02G186600.1, Glyma.19G136100.1, Glyma.03G133800.1, Glyma.10G107100.1, Glyma.11G148900.1, Glyma.12G011200.1, Glyma.19G053500.1, Glyma.19G079400.1, Glyma.05G114400.1
  NAD + Glycerol-3-phosphate <=> NADH + H+ + Glycerone-phosphate
Glycerol-3-phosphate acyltransferase (EC 2.3.1.15)
  genes: Glyma.05G131100.1, Glyma.09G119200.1, Glyma.08G085800.1, Glyma.14G167400.1, Glyma.10G011000.1, Glyma.03G221100.1, Glyma.13G085700.1, Glyma.19G218100.1, Glyma.02G010600.1, Glyma.03G221300.1, Glyma.14G167300.1, Glyma.14G028300.1, Glyma.08G309200.1, Glyma.02G286500.1, Glyma.18G107100.1, Glyma.09G207900.1, Glyma.01G014200.1
  Glycerol-3-phosphate + Acyl-[acyl-carrier protein] <=> ACP + ACYL-SN-GLYCEROL-3P
  Glycerol-3-phosphate + Palmitoyl-CoA <=> CoA + 1-Palmitoylglycerol 3-phosphate
  Glycerol-3-phosphate + strcoa <=> CoA + 1-octadecanoyl-sn-glycerol 3-phosphate
1-acyl-sn-glycerol-3-phosphate acyltransferase (EC 2.3.1.51)
  genes: Glyma.06G026500.1, Glyma.04G026500.1, Glyma.14G216800.1, Glyma.17G255400.1, Glyma.15G034100.1, Glyma.03G139700.1, Glyma.10G095500.1, Glyma.02G181300.1, Glyma.19G142500.1, Glyma.17G248200.1, Glyma.14G077500.1, Glyma.12G045700.1, Glyma.11G120600.1, Glyma.06G033800.1, Glyma.04G033600.1, Glyma.03G062900.1, Glyma.06G220300.1, Glyma.12G163500.1, Glyma.16G110900.1, Glyma.09G195000.1
  Acyl-[acyl-carrier protein] + ACYL-SN-GLYCEROL-3P <=> ACP + L-PHOSPHATIDATE
  Palmitoyl-CoA + 1-Palmitoylglycerol 3-phosphate <=> CoA + dipalmitoyl phosphatidate
Phosphatidate cytidylyltransferase (EC 2.7.7.41)
  genes: Glyma.18G055100.1, Glyma.11G161400.1, Glyma.14G018600.1, Glyma.02G295000.1, Glyma.10G183200.1, Glyma.20G207000.1
  CTP + H+ + dipalmitoyl phosphatidate <=> PPi + CDP-1,2-dipalmitoylglycerol
  CTP + H+ + 1,2-(9Z-octadecenoyl)-sn-glycero-3-phosphate <=> PPi + CDP-1,2-dioctadecenoylglycerol
CDP-diacylglycerol--glycerol-3-phosphate 3-phosphatidyltransferase (EC 2.7.8.5)
  genes: Glyma.10G294500.1, Glyma.18G302100.1
  Glycerol-3-phosphate + CDP-1,2-dipalmitoylglycerol <=> CMP + H+ + 1,2-dipalmitoyl-phosphatidylglycerol-phosphate
  Glycerol-3-phosphate + CDP-1-18:1(9Z)-2-16:0-glycerol <=> CMP + H+ + phosphatidylglycerophosphate (1-18:1(9Z), 2-16:1)

PlantSEED subsystem: Phosphatidylglycerol biosynthesis.
Class: Lipids
MetaCyc pathways covered: CDP-diacylglycerol biosynthesis I; CDP-diacylglycerol biosynthesis II; phosphatidylglycerol biosynthesis I (plastidic); phosphatidylglycerol biosynthesis II (non-plastidic)